L-histidine biosynthesis in Pseudomonas nabeulensis

Class: Amino-acid biosynthesis. Proteins placed by automatic annotation (unreviewed entries).

Sub-pathway: L-histidine from 5-phospho-alpha-D-ribose 1-diphosphate
Step 1 of 9: ATP phosphoribosyltransferase (EC 2.4.2.17). Genes: hisG (DYL61_07440, A0A4Z0B8X9)
  1-(5-phospho-beta-D-ribosyl)-ATP + diphosphate = 5-phospho-alpha-D-ribose 1-diphosphate + ATP [RHEA:18473]
Step 2 of 9: phosphoribosyl-ATP diphosphatase (EC 3.6.1.31). Genes: hisE (DYL61_25885, A0A4Z0ANS3)
  1-(5-phospho-beta-D-ribosyl)-ATP + H2O = 1-(5-phospho-beta-D-ribosyl)-5'-AMP + diphosphate + H(+) [RHEA:22828]
Step 3 of 9: phosphoribosyl-AMP cyclohydrolase (EC 3.5.4.19); phosphoribosyl-ATP diphosphatase (EC 3.6.1.31). Genes: hisI (DYL61_25880, A0A4Z0AMF0), hisI (DYL61_04345, A0A4Z0BAF9)
  1-(5-phospho-beta-D-ribosyl)-5'-AMP + H2O = 1-(5-phospho-beta-D-ribosyl)-5-[(5-phospho-beta-D-ribosylamino)methylideneamino]imidazole-4-carboxamide [RHEA:20049]
  1-(5-phospho-beta-D-ribosyl)-ATP + H2O = 1-(5-phospho-beta-D-ribosyl)-5'-AMP + diphosphate + H(+) [RHEA:22828]
Step 4 of 9: 1-(5-phosphoribosyl)-5-[(5-phosphoribosylamino)methylideneamino]imidazole-4-carboxamide isomerase (EC 5.3.1.16). Genes: hisA (DYL61_25485, A0A4Z0AM66)
  1-(5-phospho-beta-D-ribosyl)-5-[(5-phospho-beta-D-ribosylamino)methylideneamino]imidazole-4-carboxamide = 5-[(5-phospho-1-deoxy-D-ribulos-1-ylimino)methylamino]-1-(5-phospho-beta-D-ribosyl)imidazole-4-carboxamide [RHEA:15469]
Step 5 of 9: imidazole glycerol-phosphate synthase (EC 4.3.2.10). Genes: hisF (DYL61_25490, A0A4Z0ALT7)
  5-[(5-phospho-1-deoxy-D-ribulos-1-ylimino)methylamino]-1-(5-phospho-beta-D-ribosyl)imidazole-4-carboxamide + L-glutamine = D-erythro-1-(imidazol-4-yl)glycerol 3-phosphate + 5-amino-1-(5-phospho-beta-D-ribosyl)imidazole-4-carboxamide + L-glutamate + H(+) [RHEA:24793]
Step 5 of 9: imidazole glycerol-phosphate synthase (EC 4.3.2.10); glutaminase (EC 3.5.1.2). Genes: hisH (DYL61_25475, A0A4Z0AMW6)
  5-[(5-phospho-1-deoxy-D-ribulos-1-ylimino)methylamino]-1-(5-phospho-beta-D-ribosyl)imidazole-4-carboxamide + L-glutamine = D-erythro-1-(imidazol-4-yl)glycerol 3-phosphate + 5-amino-1-(5-phospho-beta-D-ribosyl)imidazole-4-carboxamide + L-glutamate + H(+) [RHEA:24793]
  L-glutamine + H2O = L-glutamate + NH4(+) [RHEA:15889]
Step 6 of 9: imidazoleglycerol-phosphate dehydratase (EC 4.2.1.19). Genes: hisB (DYL61_25470, A0A4Z0ALS9)
  D-erythro-1-(imidazol-4-yl)glycerol 3-phosphate = 3-(imidazol-4-yl)-2-oxopropyl phosphate + H2O [RHEA:11040]
Step 7 of 9: histidinol-phosphate transaminase (EC 2.6.1.9). Genes: hisC (DYL61_07450, A0A4Z0B6Y3), hisC (DYL61_00040, A0A4Z0BBB2)
  L-histidinol phosphate + 2-oxoglutarate = 3-(imidazol-4-yl)-2-oxopropyl phosphate + L-glutamate [RHEA:23744]
Step 9 of 9: histidinol dehydrogenase (EC 1.1.1.23). Genes: hisD (DYL61_07445, A0A4Z0B6S9)
  L-histidinol + 2 NAD(+) + H2O = L-histidine + 2 NADH + 3 H(+) [RHEA:20641]

Not placed at a step:
Other members. Genes: hisZ (DYL61_09525, A0A4Z0B6V9)
